Path2Models BMID000000142314: Taurine and hypotaurine metabolism
Organism: Candidatus Methylomirabilis oxyfera
2 reactions and 5 genes.
The model assigns no subsystems; reactions are grouped by the KEGG pathway of their KEGG reaction, so a group may be only a fragment of its pathway. Arrows are two-way because the pipeline did not curate directions.

- H2O + L-alanine zwitterion + NAD(+) ⇌ H(+) + NADH(2-) + NH4(+) + pyruvate in the intracellular. L-Alanine:NAD+ oxidoreductase (deaminating) (EC 1.4.1.1), encoded by DAMO_3141.
- H2O + NAD(+) + L-glutamate ⇌ H(+) + NADH(2-) + NH4(+) + 2-oxoglutarate in the intracellular. L-glutamate:NAD+ oxidoreductase (deaminating) (EC 1.4.1.2, 1.4.1.3, 1.4.1.4), encoded by DAMO_2187 or DAMO_0866 or DAMO_1388 or DAMO_2587.